MapMan bin: Carbohydrate metabolism > oligosaccharide metabolism > alkaline alpha-galactosidase (SIP2)
Species: Glycine max
Database: MapMan bin assignment (MapMan store resource 533)
Identifier: 3.4.5
Parent bin: Carbohydrate metabolism > oligosaccharide metabolism

Genes assigned to this bin (1):
- LOC100807861 (probable galactinol--sucrose galactosyltransferase 2)
